PlantSEED subsystem: Starch biosynthesis

Organism: Manihot esculenta. PlantSEED functional roles with their genes and reactions; genes were assigned by protein similarity to curated Arabidopsis enzymes.

Glucose-1-phosphate adenylyltransferase (EC 2.7.7.27)
  genes: cassava4.1_031078m, cassava4.1_021267m, cassava4.1_032653m, cassava4.1_005409m, cassava4.1_005446m, cassava4.1_005518m, cassava4.1_028396m, cassava4.1_005507m
  ATP + H+ + Glucose-1-phosphate <=> PPi + ADPglucose
Starch synthase, ADP-glucose transglucosylase (EC 2.4.1.21)
  genes: cassava4.1_004619m, cassava4.1_002278m, cassava4.1_028098m, cassava4.1_000528m, cassava4.1_001042m, cassava4.1_033706m, cassava4.1_003800m, cassava4.1_000719m, cassava4.1_003916m, cassava4.1_003884m
  ADP => ADPglucose
Phosphoglucomutase (EC 5.4.2.2)
  genes: cassava4.1_004332m, cassava4.1_004336m, cassava4.1_003471m, cassava4.1_003452m
  Glucose-1-phosphate <=> alpha-D-Glucose 6-phosphate
Glucose-6-phosphate isomerase (EC 5.3.1.9)
  genes: cassava4.1_006414m, cassava4.1_031246m, cassava4.1_008526m, cassava4.1_024053m, cassava4.1_004581m
  beta-D-Glucose 6-phosphate <=> D-fructose-6-phosphate
  alpha-D-Glucose 6-phosphate <=> beta-D-Fructose 6-phosphate
1,4-alpha-glucan (starch) branching enzyme, GH-13-type (EC 2.4.1.18)
  genes: cassava4.1_033891m, cassava4.1_006240m, cassava4.1_003773m, cassava4.1_001595m, cassava4.1_001686m
  1-4-alpha-D-Glucan <=> Starch

Class: Carbohydrates

MetaCyc pathways covered: starch biosynthesis